Ubiquinone biosynthesis in Acidovorax soli

Class: Cofactor biosynthesis. Proteins placed by automatic annotation (unreviewed entries).

Member: 4-hydroxybenzoate polyprenyltransferase (EC 2.5.1.39). Genes: ubiA (SAMN05421875_11054, A0A1H4AFX3), ubiA (HNP48_004011, A0A7X0PG38)
  all-trans-octaprenyl diphosphate + 4-hydroxybenzoate = 4-hydroxy-3-(all-trans-octaprenyl)benzoate + diphosphate [RHEA:27782]
Member: 2-methoxy-6-polyprenyl-1,4-benzoquinol methylase (EC 2.1.1.201); demethylmenaquinone methyltransferase (EC 2.1.1.163). Genes: ubiE (SAMN05421875_13917, A0A1H4EQZ9), ubiE (HNP48_003845, A0A7X0PGJ7)
  a 2-methoxy-6-(all-trans-polyprenyl)benzene-1,4-diol + S-adenosyl-L-methionine = a 5-methoxy-2-methyl-3-(all-trans-polyprenyl)benzene-1,4-diol + S-adenosyl-L-homocysteine + H(+) [RHEA:28286]
  a 2-demethylmenaquinol + S-adenosyl-L-methionine = a menaquinol + S-adenosyl-L-homocysteine + H(+) [RHEA:42640]
Member: 3-demethylubiquinol 3-O-methyltransferase (EC 2.1.1.64); 2-polyprenyl-6-hydroxyphenol methylase (EC 2.1.1.222). Genes: ubiG (SAMN05421875_10933, A0A1H4A0F6), ubiG (HNP48_005155, A0A7X0PI97), ubiG (HNP48_005302, A0A7X0UC25)
  a 3-demethylubiquinol + S-adenosyl-L-methionine = a ubiquinol + S-adenosyl-L-homocysteine + H(+) [RHEA:44380]
  a 3-(all-trans-polyprenyl)benzene-1,2-diol + S-adenosyl-L-methionine = a 2-methoxy-6-(all-trans-polyprenyl)phenol + S-adenosyl-L-homocysteine + H(+) [RHEA:31411]
Member: 3-demethoxyubiquinol 3-hydroxylase (EC 1.14.99.60). Genes: coq7 (SAMN05421875_106129, A0A1H3Z061), coq7 (HNP48_003671, A0A7X0UAE1)
  a 5-methoxy-2-methyl-3-(all-trans-polyprenyl)benzene-1,4-diol + AH2 + O2 = a 3-demethylubiquinol + A + H2O [RHEA:50908]
Other members. Genes: ubiT (SAMN05421875_10812, A0A1H3ZKH7), ubiU (SAMN05421875_10810, A0A1H3ZLE6), ubiV (SAMN05421875_10811, A0A1H3ZLR0), ubiB (SAMN05421875_13920, A0A1H4EQM1), ubiB (HNP48_003848, A0A7X0PFU5), HNP48_000318 (A0A7X0U7F6), HNP48_002591 (A0A7X0U9J8)
